methylerythritol phosphate pathway I

Organism: Oryza nivara
Source: OnivaraCyc enzyme list, placed on PMN pathways by enzyme name (computationally predicted pathway/genome database)

Reaction steps:
1. H+ + pyruvate + D-glyceraldehyde 3-phosphate => 1-deoxy-D-xylulose 5-phosphate + CO2 (EC 2.2.1.7; DXS-RXN)
   enzyme: 1-deoxy-D-xylulose-5-phosphate synthase, encoded by ONIVA06G03800, ONIVA05G16800, ONIVA07G25060, ONIVA07G04700
2. 1-deoxy-D-xylulose 5-phosphate + NADPH + H+ => 2-C-methyl-D-erythritol 4-phosphate + NADP+ (EC 1.1.1.267; DXPREDISOM-RXN)
   enzyme: 1-deoxy-D-xylulose 5-phosphate reductoisomerase, encoded by ONIVA01G00460, ONIVA07G04700
3. H+ + 2-C-methyl-D-erythritol 4-phosphate + CTP => 4-(cytidine 5'-diphospho)-2-C-methyl-D-erythritol + diphosphate (EC 2.7.7.60; 2.7.7.60-RXN)
   enzyme: 2-C-methyl-D-erythritol 4-phosphate cytidylyltransferase, encoded by ONIVA01G44680
4. 4-(cytidine 5'-diphospho)-2-C-methyl-D-erythritol + ATP => H+ + 2-phospho-4-(cytidine 5'-diphospho)-2-C-methyl-D-erythritol + ADP (EC 2.7.1.148; 2.7.1.148-RXN)
   enzyme: 4-(cytidine 5'-diphospho)-2-C-methyl-D-erythritol kinase, encoded by ONIVA01G38970
5. 2-phospho-4-(cytidine 5'-diphospho)-2-C-methyl-D-erythritol => 2-C-methyl-D-erythritol-2,4-cyclodiphosphate + CMP (EC 4.6.1.12; RXN0-302)
   enzyme: 2-C-methyl-D-erythritol 2,4-cyclodiphosphate synthase, encoded by ONIVA02G31040
6. 2-C-methyl-D-erythritol-2,4-cyclodiphosphate + a reduced flavodoxin => (E)-4-hydroxy-3-methylbut-2-en-1-yl diphosphate + an oxidized flavodoxin + H2O + H+ (EC 1.17.7.3; RXN-15878)
   no enzyme is linked to this step in the database
7. (E)-4-hydroxy-3-methylbut-2-en-1-yl diphosphate + 2 reduced ferredoxin [iron-sulfur] cluster + 2 H+ => 3-methylbut-3-en-1-yl diphosphate + 2 oxidized ferredoxin [iron-sulfur] cluster + H2O (EC 1.17.7.4; ISPH2-RXN)
   enzyme: isopentenyl-diphosphate:NAD(P)+ oxidoreductase, encoded by ONIVA03G34530, ONIVA03G34540
8. 3-methylbut-3-en-1-yl diphosphate <=> prenyl diphosphate (EC 5.3.3.2; IPPISOM-RXN)
   enzyme: isopentenyl-diphosphate Delta-isomerase, encoded by ONIVA05G17130, ONIVA07G16110, ONIVA02G37720
9. (E)-4-hydroxy-3-methylbut-2-en-1-yl diphosphate + 2 reduced ferredoxin [iron-sulfur] cluster + 2 H+ => prenyl diphosphate + 2 oxidized ferredoxin [iron-sulfur] cluster + H2O (EC 1.17.7.4; RXN0-884)
   enzyme: dimethylallyl-diphosphate:NAD(P)+ oxidoreductase, encoded by ONIVA03G34530, ONIVA03G34540
   follows step 6

Genes (13): ONIVA06G03800, ONIVA05G16800, ONIVA07G25060, ONIVA07G04700, ONIVA01G00460, ONIVA01G44680, ONIVA01G38970, ONIVA02G31040, ONIVA03G34530, ONIVA03G34540, ONIVA05G17130, ONIVA07G16110, ONIVA02G37720

Identifier: NONMEVIPP-PWY
Synonyms: nonmevalonate isopentenyl diphosphate biosynthesis; methylerythritol phosphate degradation; MEP degradation; deoxyxylulose phosphate pathway; DOXP pathway; Rohmer pathway; isopentenyl diphosphate biosynthesis -- mevalonate-independent; nonmevalonate isoprenoid pathway; MEP pathway
Pathway class: Methylerythritol Phosphate Pathways
Part of: superpathway of geranylgeranyl diphosphate biosynthesis II (via MEP)
Linked pathways: 3-methylbut-3-en-1-yl diphosphate -> geranyl diphosphate biosynthesis -> Polyprenyl Biosynthesis; prenyl diphosphate -> geranyl diphosphate biosynthesis; D-glyceraldehyde 3-phosphate -> Glycolysis; pyruvate -> Glycolysis
Evidence in the reference record: experimental

Summary (from the reference record of this pathway):
General Information: The biosynthesis of isopentenyl diphosphate (IPP) occurs via two distinct routes: the mevalonate pathway I (MVA pathway) and the methylerythritol phosphate pathway I (MEP pathway, this pathway). In the former, IPP is synthesized from the condensation of three acetyl-CoA molecules; in contrast, in the MEP pathway IPP is synthesized via the condensation of pyruvate and D-glyceraldehyde 3-phosphate. For many years, the MVA pathway was considered to be the sole source of IPP in all living organisms, however, several inconsistencies led to the discovery of the MEP pathway in bacteria and plants. In plants the MVA pathway is located in the cytosol whilst the MEP pathway is found in plastids. In addition to the plastids of plants, the MEP pathway is present in many bacteria. However, it is not present in mammals.
